Organism: Schistocephalus solidus. Proteins placed by automatic annotation (unreviewed entries).

Sub-pathway: phosphatidylglycerol from CDP-diacylglycerol
Step 1 of 2: CDP-diacylglycerol--glycerol-3-phosphate 1-phosphatidyltransferase (EC 2.7.8.5). Genes: SSLN_LOCUS9813 (A0A183T015)
  a CDP-1,2-diacyl-sn-glycerol + sn-glycerol 3-phosphate = a 1,2-diacyl-sn-glycero-3-phospho-(1'-sn-glycero-3'-phosphate) + CMP + H(+) [RHEA:12593]

Pathway: phosphatidylglycerol biosynthesis (phospholipid metabolism) in Schistocephalus solidus.
